Carbon fixation in photosynthetic organisms - Subtercola sp. PAMC28395
KEGG pathway subt00710
Organism: Subtercola sp. PAMC28395 (Prokaryotes > Bacteria > Actinomycetota > Subtercola)
Genes are placed on KEGG's reference pathway by orthology. The organism may not use every step.
Class: Metabolism > Energy metabolism

Reductive pentose phosphate cycle (Calvin cycle) (module M00165, partly present):
(1) CO2 + D-Ribulose 1,5-bisphosphate => 3-Phospho-D-glycerate. Reaction R00024. No gene is listed for this step.
(2) 3-Phospho-D-glycerate => 3-Phospho-D-glyceroyl phosphate. ATP + 3-Phospho-D-glycerate <=> ADP + 3-Phospho-D-glyceroyl phosphate (R01512, EC 2.7.2.3). Catalysed by phosphoglycerate kinase: KPL76_11160.
(3) 3-Phospho-D-glyceroyl phosphate => D-Glyceraldehyde 3-phosphate. D-Glyceraldehyde 3-phosphate + Orthophosphate + NAD+ <=> 3-Phospho-D-glyceroyl phosphate + NADH + H+ (R01061, EC 1.2.1.12). Catalysed by glyceraldehyde 3-phosphate dehydrogenase (phosphorylating): gap (KPL76_11165).
(4) D-Glyceraldehyde 3-phosphate <=> Glycerone phosphate (R01015, EC 5.3.1.1). Catalysed by triosephosphate isomerase (TIM): tpiA (KPL76_11155).
(5) D-Glyceraldehyde 3-phosphate + Glycerone phosphate => D-Fructose 1,6-bisphosphate. D-Fructose 1,6-bisphosphate <=> Glycerone phosphate + D-Glyceraldehyde 3-phosphate (R01068, EC 4.1.2.13). Catalysed by fructose-bisphosphate aldolase, class II: fbaA (KPL76_13730).
(6) D-Fructose 1,6-bisphosphate => D-Fructose 6-phosphate. D-Fructose 1,6-bisphosphate + H2O <=> D-Fructose 6-phosphate + Orthophosphate (R00762, EC 3.1.3.11). Catalysed by fructose-1,6-bisphosphatase II: glpX (KPL76_13725).
(7) D-Fructose 6-phosphate + D-Glyceraldehyde 3-phosphate <=> D-Erythrose 4-phosphate + D-Xylulose 5-phosphate (R01067, EC 2.2.1.1). Catalysed by transketolase: KPL76_11115.
(8) D-Erythrose 4-phosphate + Glycerone phosphate => Sedoheptulose 1,7-bisphosphate. Sedoheptulose 1,7-bisphosphate <=> Glycerone phosphate + D-Erythrose 4-phosphate (R01829, EC 4.1.2.13). Catalysed by fructose-bisphosphate aldolase, class II: fbaA.
(9) From the product of step 7: D-Erythrose 4-phosphate + D-Fructose 6-phosphate => Sedoheptulose 7-phosphate + D-Glyceraldehyde 3-phosphate. Sedoheptulose 7-phosphate + D-Glyceraldehyde 3-phosphate <=> D-Erythrose 4-phosphate + D-Fructose 6-phosphate (R08575, EC 2.2.1.2). Catalysed by transaldolase: tal (KPL76_11120).
(10) From the product of step 8: Sedoheptulose 1,7-bisphosphate => Sedoheptulose 7-phosphate. Reaction R01845. No gene is listed for this step.
(11) Sedoheptulose 7-phosphate + D-Glyceraldehyde 3-phosphate <=> D-Ribose 5-phosphate + D-Xylulose 5-phosphate (R01641, EC 2.2.1.1). Catalysed by transketolase: KPL76_11115.
(12) D-Ribose 5-phosphate <=> D-Ribulose 5-phosphate (R01056, EC 5.3.1.6). Catalysed by ribose 5-phosphate isomerase B: KPL76_09000.
(13) From the product of step 11: D-Xylulose 5-phosphate => D-Ribulose 5-phosphate. D-Ribulose 5-phosphate <=> D-Xylulose 5-phosphate (R01529, EC 5.1.3.1). Catalysed by ribulose-phosphate 3-epimerase: rpe (KPL76_11420).
(14) D-Ribulose 5-phosphate => D-Ribulose 1,5-bisphosphate. Reaction R01523. No gene is listed for this step.

Further reactions:
* Phosphoenolpyruvate => Oxaloacetate. Orthophosphate + Oxaloacetate <=> H2O + Phosphoenolpyruvate + CO2 (R00345, EC 4.1.1.31). Catalysed by phosphoenolpyruvate carboxylase: KPL76_13155.
